EMBL GEMs Succinimonas amylolytica DSM 2873: Transport, extracellular
Organism: Succinimonas amylolytica DSM 2873
35 reactions and 20 genes.
The model file names no subsystems; reactions are grouped by the subsystem or pathway that their identifiers have in BiGG, VMH, KEGG or MetaCyc, so a group may be only a fragment of its pathway.

1. Acetaldehyde reversible transport
   Acetaldehyde [extracellular space] <=> Acetaldehyde [cytosol]
   Genes: none (spontaneous)

2. Alanine-Sodium symporter
   L-Alanine [extracellular space] + Sodium [extracellular space] => L-Alanine [cytosol] + Sodium [cytosol]
   Genes: WP_044143362.1

3. D arabinose reversible transport
   D Arabinose [extracellular space] <=> D Arabinose [cytosol]

4. L-asparate transport via proton symport (3 H)
   L-Aspartate [extracellular space] + 3 H+ [extracellular space] => L-Aspartate [cytosol] + 3 H+ [cytosol]
   Genes: WP_026297978.1

5. Butyrate transport via proton symport, reversible
   Butyrate (n-C4:0) [extracellular space] + H+ [extracellular space] <=> Butyrate (n-C4:0) [cytosol] + H+ [cytosol]

6. Benzoate transport (diffusion)
   Benzoate [extracellular space] <=> Benzoate [cytosol]
   Genes: none (spontaneous)

7. CO2 transporter via diffusion
   CO2 [extracellular space] <=> CO2 [cytosol]
   Genes: none (spontaneous)

8. CO transporter via diffusion
   Carbon monoxide [cytosol] <=> Carbon monoxide [extracellular space]

9. M-diaminopimelic acid ABC transport
   ATP [cytosol] + H2O [cytosol] + Meso-2,6-Diaminoheptanedioate [extracellular space] => Meso-2,6-Diaminoheptanedioate [cytosol] + ADP [cytosol] + H+ [cytosol] + Phosphate [cytosol]

10. Ethanolamine transport via diffusion  extracellular
   Ethanolamine [extracellular space] <=> Ethanolamine [cytosol]

11. Formate transport via diffusion
   Formate [extracellular space] <=> Formate [cytosol]
   Genes: WP_026297850.1

12. Fumarate transport via proton symport (3 H)
   Fumarate [extracellular space] + 3 H+ [extracellular space] => Fumarate [cytosol] + 3 H+ [cytosol]
   Genes: WP_026297978.1

13. D-glucose transport in via proton symport
   D-Glucose [extracellular space] + H+ [extracellular space] => D-Glucose [cytosol] + H+ [cytosol]
   Genes: WP_019000235.1

14. Glycolate transport via proton symport, reversible
   Glycolate [extracellular space] + H+ [extracellular space] <=> Glycolate [cytosol] + H+ [cytosol]

15. Guanine reversible transport via proton symport
   Guanine [extracellular space] + H+ [extracellular space] => Guanine [cytosol] + H+ [cytosol]
   Genes: WP_019003374.1

16. H2O transport via diffusion
   H2O [extracellular space] <=> H2O [cytosol]
   Genes: WP_019001881.1 (can also be spontaneous)

17. H2St
   Hydrogen sulfide [extracellular space] <=> Hydrogen sulfide [cytosol]
   Genes: none (spontaneous)

18. Hypoxanthine reversible transport via proton symport
   H+ [extracellular space] + Hypoxanthine [extracellular space] => H+ [cytosol] + Hypoxanthine [cytosol]
   Genes: WP_019003374.1

19. Potassium reversible transport  via proton symport
   H+ [extracellular space] + Potassium [extracellular space] => H+ [cytosol] + Potassium [cytosol]
   Genes: WP_019000499.1

20. Malate transport via proton symport (3 H)
   3 H+ [extracellular space] + L-Malate [extracellular space] => 3 H+ [cytosol] + L-Malate [cytosol]
   Genes: WP_026297978.1

21. Maltopentaose transport via ABC system
   ATP [cytosol] + H2O [cytosol] + Maltopentaose [extracellular space] => ADP [cytosol] + H+ [cytosol] + Maltopentaose [cytosol] + Phosphate [cytosol]
   Genes: WP_019001094.1 and WP_019002938.1 and WP_019002941.1 and WP_026297937.1 and WP_026297938.1

22. Maltotetraose transport via ABC system, EC 3.6.3
   ATP [cytosol] + H2O [cytosol] + Maltotetraose [extracellular space] => ADP [cytosol] + H+ [cytosol] + Maltotetraose [cytosol] + Phosphate [cytosol]
   Genes: WP_019001094.1 and WP_019002938.1 and WP_019002941.1 and WP_026297937.1 and WP_026297938.1

23. Methanol diffusion
   Methanol [extracellular space] <=> Methanol [cytosol]

24. Sodium proton antiporter  HNA is 11
   Sodium [cytosol] + H+ [extracellular space] => H+ [cytosol] + Sodium [extracellular space]
   Genes: WP_019001015.1 or WP_019001681.1

25. Sodium proton antiporter (H:NA is 1.5)
   2 Sodium [cytosol] + 3 H+ [extracellular space] => 3 H+ [cytosol] + 2 Sodium [extracellular space]
   Genes: WP_019001606.1

26. Ammonia reversible transport
   Ammonium [extracellular space] <=> Ammonium [cytosol]
   Genes: WP_019000711.1 (can also be spontaneous)

27. NMN permease
   NMN [extracellular space] => NMN [cytosol]
   Genes: WP_019001343.1

28. NO transport (diffusion)
   Nitric oxide [extracellular space] <=> Nitric oxide [cytosol]

29. O2 transport  diffusion
   O2 [extracellular space] <=> O2 [cytosol]
   Genes: none (spontaneous)

30. Phosphate reversible transport via symport
   H+ [extracellular space] + Phosphate [extracellular space] <=> H+ [cytosol] + Phosphate [cytosol]
   Genes: WP_019001073.1 or WP_044143772.1

31. Putrescine/ornithine antiporter
   Ornithine [cytosol] + Putrescine [extracellular space] <=> Putrescine [cytosol] + Ornithine [extracellular space]

32. L-serine via sodium symport
   Sodium [extracellular space] + L-Serine [extracellular space] => Sodium [cytosol] + L-Serine [cytosol]
   Genes: WP_019001699.1

33. Succintate transport via proton symport (3 H)
   3 H+ [extracellular space] + Succinate [extracellular space] => 3 H+ [cytosol] + Succinate [cytosol]
   Genes: WP_026297978.1

34. L-threonine  via sodium symport
   Sodium [extracellular space] + L-Threonine [extracellular space] => Sodium [cytosol] + L-Threonine [cytosol]
   Genes: WP_019001699.1

35. Urea transport via facilitate diffusion
   Urea [extracellular space] <=> Urea [cytosol]

Genes: WP_044143362.1, WP_026297978.1, WP_026297850.1, WP_019000235.1, WP_019003374.1, WP_019001881.1, WP_019000499.1, WP_019001094.1, WP_019002938.1, WP_019002941.1, WP_026297937.1, WP_026297938.1, WP_019001015.1, WP_019001681.1, WP_019001606.1, WP_019000711.1, WP_019001343.1, WP_019001073.1, WP_044143772.1, WP_019001699.1